A KEGG organism pathway
Organism: Halalkalibacter krulwichiae (Prokaryotes > Bacteria > Bacilli > Halalkalibacter)
Derived from the reference map by orthology, which does not show that the pathway is active here.

[Reaction sequence 1]
Step 1: L-Glutamate => gamma-L-Glutamyl-L-cysteine. ATP + L-Glutamate + L-Cysteine <=> ADP + Orthophosphate + gamma-L-Glutamyl-L-cysteine (R00894, EC 6.3.2.2). Catalysed by glutamate---cysteine ligase: gshAB_2 (BkAM31D_23185).
Step 2: gamma-L-Glutamyl-L-cysteine => Glutathione. ATP + gamma-L-Glutamyl-L-cysteine + Glycine <=> ADP + Orthophosphate + Glutathione (R00497, EC 6.3.2.3). Catalysed by glutamate---cysteine ligase / glutathione synthase: gshAB_2.

[Further reactions]
* 5-Oxoproline => L-Glutamate. ATP + 5-Oxoproline + 2 H2O <=> ADP + Orthophosphate + L-Glutamate (R00251, EC 3.5.2.9). Catalysed by 5-oxoprolinase (ATP-hydrolysing) subunit A: BkAM31D_01200.
* Glutathione => Glutathione disulfide. Hydrogen peroxide + 2 Glutathione <=> Glutathione disulfide + 2 H2O (R00274, EC 1.11.1.9). Catalysed by glutathione peroxidase: BkAM31D_03285.
* Glutathione => Cys-Gly + L-Glutamate. Glutathione + H2O <=> Cys-Gly + L-Glutamate (R00494, EC 3.4.19.13). Catalysed by gamma-glutamyltranspeptidase / glutathione hydrolase: ywrD_2 (BkAM31D_21605), ywrD_3 (BkAM31D_21880).
* Cys-Gly => Glycine + L-Cysteine. Cys-Gly + H2O <=> L-Cysteine + Glycine (R00899, EC 3.4.11.1). Catalysed by leucyl aminopeptidase: pepA (BkAM31D_19795).
* Glutathione + L-Amino acid => (5-L-Glutamyl)-L-amino acid + Cys-Gly. Glutathione + L-Amino acid <=> Cys-Gly + (5-L-Glutamyl)-L-amino acid (R01262, EC 2.3.2.2). Catalysed by gamma-glutamyltranspeptidase / glutathione hydrolase: ywrD_2, ywrD_3.
* R-S-Glutathione => R-S-Cysteinylglycine + L-Glutamate. R-S-Glutathione + H2O <=> R-S-Cysteinylglycine + L-Glutamate (R03916, EC 2.3.2.2). Catalysed by gamma-glutamyltranspeptidase / glutathione hydrolase: ywrD_2, ywrD_3.
* R-S-Cysteinylglycine => S-Substituted L-cysteine + Glycine. R-S-Cysteinylglycine + H2O <=> S-Substituted L-cysteine + Glycine (R04951, EC 3.4.11.1). Catalysed by leucyl aminopeptidase: pepA.
* NADP+ => NADPH. Isocitrate + NADP+ <=> 2-Oxoglutarate + CO2 + NADPH + H+ (R00267, EC 1.1.1.42). Catalysed by isocitrate dehydrogenase: icd_2 (BkAM31D_18655), icd_1 (BkAM31D_07875).
* NADP+ => NADPH. 6-Phospho-D-gluconate + NADP+ <=> D-Ribulose 5-phosphate + CO2 + NADPH + H+ (R01528, EC 1.1.1.44). Catalysed by 6-phosphogluconate dehydrogenase: gntZ_1 (BkAM31D_07280), gntZ_2 (BkAM31D_16305), gndA_1 (BkAM31D_12365), gntZ_3 (BkAM31D_25280).
* NADP+ => NADPH. beta-D-Glucose 6-phosphate + NADP+ <=> D-Glucono-1,5-lactone 6-phosphate + NADPH + H+ (R02736, EC 1.1.1.363, 1.1.1.49). Catalysed by glucose-6-phosphate 1-dehydrogenase: zwf_2 (BkAM31D_13040), zwf_1 (BkAM31D_07275), zwf_3 (BkAM31D_16310).
* Putrescine => Spermidine. S-Adenosylmethioninamine + Putrescine <=> 5'-Methylthioadenosine + Spermidine (R01920, EC 2.5.1.16). Catalysed by spermidine synthase: speE (BkAM31D_24705).
* Cadaverine => Aminopropylcadaverine. S-Adenosylmethioninamine + Cadaverine <=> 5'-Methylthioadenosine + Aminopropylcadaverine (R08359, EC 2.5.1.16). Catalysed by spermidine synthase: speE.

Name of this pathway: Glutathione metabolism - Halalkalibacter krulwichiae
KEGG pathway bkw00480
Class: Metabolism > Metabolism of other amino acids
